Pyrimidine degradation in Candidatus Desulfofervidus auxilii HS1

Genome GCF_001577525.1 (Thermodesulfobacteriota); 4 of 7 orthologous groups present.

- PncA, Ureidoacrylate amidohydrolase (COG1335; EC 3.5.1.110): HS1_RS02705 (WP_066060646.1, 179 aa), HS1_RS03300 (WP_066060864.1, 173 aa)
- NfnB, Malonic semialdehyde reductase (COG0778; EC 1.1.1.298): HS1_RS03470 (WP_082757580.1, 220 aa), HS1_RS08875 (WP_066064129.1, 240 aa)
- YdfG, 3-hydroxy acid dehydrogenase (COG4221; 1.1.1.298;EC 1.1.1.381): HS1_RS00820 (WP_066060286.1, 229 aa)
- RutF, NADH-flavin reductase (COG1853; EC 1.5.1.42): HS1_RS02050 (WP_066060506.1, 186 aa), HS1_RS09610 (WP_066064563.1, 152 aa)
Not found in this genome: SsuD (COG2141), RidA (COG0251), UraA (COG2233)
